A KEGG organism pathway
Organism: Moorella thermoacetica ATCC 39073 (Prokaryotes > Bacteria > Clostridia > Neomoorella)
The steps and any description are KEGG's general ones. This genome's genes are matched to them by orthology.

Reaction sequence 1:
Step 1: Acetyl-[acyl-carrier protein] + Malonyl-[acyl-carrier protein] => Acetoacetyl-[acp]. Acetyl-[acyl-carrier protein] + Malonyl-[acyl-carrier protein] <=> Acetoacetyl-[acp] + CO2 + Acyl-carrier protein (R04355, EC 2.3.1.179). Catalysed by 3-oxoacyl-[acyl-carrier-protein] synthase II: Moth_0950.
Step 2: Acetoacetyl-[acp] <=> (3R)-3-Hydroxybutanoyl-[acyl-carrier protein]. (3R)-3-Hydroxybutanoyl-[acyl-carrier protein] + NADP+ <=> Acetoacetyl-[acp] + NADPH + H+ (R04533, EC 1.1.1.100). Catalysed by 3-oxoacyl-[acyl-carrier protein] reductase: Moth_0426, Moth_0948.
Step 3: (3R)-3-Hydroxybutanoyl-[acyl-carrier protein] <=> But-2-enoyl-[acyl-carrier protein]. (3R)-3-Hydroxybutanoyl-[acyl-carrier protein] <=> But-2-enoyl-[acyl-carrier protein] + H2O (R04428, EC 4.2.1.59). Catalysed by 3-hydroxyacyl-[acyl-carrier-protein] dehydratase: Moth_0217.
Step 4: But-2-enoyl-[acyl-carrier protein] <=> Butyryl-[acp]. Butyryl-[acp] + NAD+ <=> But-2-enoyl-[acyl-carrier protein] + NADH + H+ (R04429, EC 1.3.1.9). Catalysed by enoyl-[acyl-carrier protein] reductase II: Moth_0946.
Step 5: Butyryl-[acp] + Malonyl-[acyl-carrier protein] => 3-Oxohexanoyl-[acp]. Butyryl-[acp] + Malonyl-[acyl-carrier protein] <=> 3-Oxohexanoyl-[acp] + CO2 + Acyl-carrier protein (R04952, EC 2.3.1.179). Catalysed by 3-oxoacyl-[acyl-carrier-protein] synthase II: Moth_0950.
Step 6: 3-Oxohexanoyl-[acp] <=> (3R)-3-Hydroxyhexanoyl-[acyl-carrier protein]. (3R)-3-Hydroxyhexanoyl-[acyl-carrier protein] + NADP+ <=> 3-Oxohexanoyl-[acp] + NADPH + H+ (R04953, EC 1.1.1.100). Catalysed by 3-oxoacyl-[acyl-carrier protein] reductase: Moth_0426, Moth_0948.
Step 7: (3R)-3-Hydroxyhexanoyl-[acyl-carrier protein] <=> trans-Hex-2-enoyl-[acp]. (3R)-3-Hydroxyhexanoyl-[acyl-carrier protein] <=> trans-Hex-2-enoyl-[acp] + H2O (R04954, EC 4.2.1.59). Catalysed by 3-hydroxyacyl-[acyl-carrier-protein] dehydratase: Moth_0217.
Step 8: trans-Hex-2-enoyl-[acp] <=> Hexanoyl-[acp]. Hexanoyl-[acp] + NAD+ <=> trans-Hex-2-enoyl-[acp] + NADH + H+ (R04955, EC 1.3.1.9). Catalysed by enoyl-[acyl-carrier protein] reductase II: Moth_0946.
Step 9: Hexanoyl-[acp] + Malonyl-[acyl-carrier protein] => 3-Oxooctanoyl-[acp]. Hexanoyl-[acp] + Malonyl-[acyl-carrier protein] <=> 3-Oxooctanoyl-[acp] + CO2 + Acyl-carrier protein (R04957, EC 2.3.1.179). Catalysed by 3-oxoacyl-[acyl-carrier-protein] synthase II: Moth_0950.
Step 10: 3-Oxooctanoyl-[acp] <=> (3R)-3-Hydroxyoctanoyl-[acyl-carrier protein]. (3R)-3-Hydroxyoctanoyl-[acyl-carrier protein] + NADP+ <=> 3-Oxooctanoyl-[acp] + NADPH + H+ (R04536, EC 1.1.1.100). Catalysed by 3-oxoacyl-[acyl-carrier protein] reductase: Moth_0426, Moth_0948.
Step 11: (3R)-3-Hydroxyoctanoyl-[acyl-carrier protein] <=> trans-Oct-2-enoyl-[acp]. (3R)-3-Hydroxyoctanoyl-[acyl-carrier protein] <=> trans-Oct-2-enoyl-[acp] + H2O (R04537, EC 4.2.1.59). Catalysed by 3-hydroxyacyl-[acyl-carrier-protein] dehydratase: Moth_0217.
Step 12: trans-Oct-2-enoyl-[acp] <=> Octanoyl-[acp]. Octanoyl-[acp] + NAD+ <=> trans-Oct-2-enoyl-[acp] + NADH + H+ (R04958, EC 1.3.1.9). Catalysed by enoyl-[acyl-carrier protein] reductase II: Moth_0946.
Step 13: Octanoyl-[acp] + Malonyl-[acyl-carrier protein] => 3-Oxodecanoyl-[acp]. Octanoyl-[acp] + Malonyl-[acyl-carrier protein] <=> 3-Oxodecanoyl-[acp] + CO2 + Acyl-carrier protein (R04960, EC 2.3.1.179). Catalysed by 3-oxoacyl-[acyl-carrier-protein] synthase II: Moth_0950.
Step 14: 3-Oxodecanoyl-[acp] <=> (3R)-3-Hydroxydecanoyl-[acyl-carrier protein]. (3R)-3-Hydroxydecanoyl-[acyl-carrier protein] + NADP+ <=> 3-Oxodecanoyl-[acp] + NADPH (R04534, EC 1.1.1.100). Catalysed by 3-oxoacyl-[acyl-carrier protein] reductase: Moth_0426, Moth_0948.
Step 15: (3R)-3-Hydroxydecanoyl-[acyl-carrier protein] <=> trans-Dec-2-enoyl-[acp]. (3R)-3-Hydroxydecanoyl-[acyl-carrier protein] <=> trans-Dec-2-enoyl-[acp] + H2O (R04535, EC 4.2.1.59). Catalysed by 3-hydroxyacyl-[acyl-carrier-protein] dehydratase: Moth_0217.
Step 16: trans-Dec-2-enoyl-[acp] <=> Decanoyl-[acp]. Decanoyl-[acp] + NAD+ <=> trans-Dec-2-enoyl-[acp] + NADH + H+ (R04961, EC 1.3.1.9). Catalysed by enoyl-[acyl-carrier protein] reductase II: Moth_0946.
Step 17: Decanoyl-[acp] + Malonyl-[acyl-carrier protein] => 3-Oxododecanoyl-[acp]. Decanoyl-[acp] + Malonyl-[acyl-carrier protein] <=> 3-Oxododecanoyl-[acp] + CO2 + Acyl-carrier protein (R04963, EC 2.3.1.179). Catalysed by 3-oxoacyl-[acyl-carrier-protein] synthase II: Moth_0950.
Step 18: 3-Oxododecanoyl-[acp] <=> (3R)-3-Hydroxydodecanoyl-[acyl-carrier protein]. (3R)-3-Hydroxydodecanoyl-[acyl-carrier protein] + NADP+ <=> 3-Oxododecanoyl-[acp] + NADPH + H+ (R04964, EC 1.1.1.100). Catalysed by 3-oxoacyl-[acyl-carrier protein] reductase: Moth_0426, Moth_0948.
Step 19: (3R)-3-Hydroxydodecanoyl-[acyl-carrier protein] <=> trans-Dodec-2-enoyl-[acp]. (3R)-3-Hydroxydodecanoyl-[acyl-carrier protein] <=> trans-Dodec-2-enoyl-[acp] + H2O (R04965, EC 4.2.1.59). Catalysed by 3-hydroxyacyl-[acyl-carrier-protein] dehydratase: Moth_0217.
Step 20: trans-Dodec-2-enoyl-[acp] <=> Dodecanoyl-[acyl-carrier protein]. Dodecanoyl-[acyl-carrier protein] + NAD+ <=> trans-Dodec-2-enoyl-[acp] + NADH + H+ (R04724, EC 1.3.1.9). Catalysed by enoyl-[acyl-carrier protein] reductase II: Moth_0946.
Step 21: Dodecanoyl-[acyl-carrier protein] + Malonyl-[acyl-carrier protein] => 3-Oxotetradecanoyl-[acp]. Dodecanoyl-[acyl-carrier protein] + Malonyl-[acyl-carrier protein] <=> 3-Oxotetradecanoyl-[acp] + CO2 + Acyl-carrier protein (R04726, EC 2.3.1.179). Catalysed by 3-oxoacyl-[acyl-carrier-protein] synthase II: Moth_0950.
Step 22: 3-Oxotetradecanoyl-[acp] <=> (3R)-3-Hydroxytetradecanoyl-[acyl-carrier protein]. (3R)-3-Hydroxytetradecanoyl-[acyl-carrier protein] + NADP+ <=> 3-Oxotetradecanoyl-[acp] + NADPH + H+ (R04566, EC 1.1.1.100). Catalysed by 3-oxoacyl-[acyl-carrier protein] reductase: Moth_0426, Moth_0948.
Step 23: (3R)-3-Hydroxytetradecanoyl-[acyl-carrier protein] <=> trans-Tetradec-2-enoyl-[acp]. (3R)-3-Hydroxytetradecanoyl-[acyl-carrier protein] <=> trans-Tetradec-2-enoyl-[acp] + H2O (R04568, EC 4.2.1.59). Catalysed by 3-hydroxyacyl-[acyl-carrier-protein] dehydratase: Moth_0217.
Step 24: trans-Tetradec-2-enoyl-[acp] <=> Tetradecanoyl-[acp]. Tetradecanoyl-[acp] + NAD+ <=> trans-Tetradec-2-enoyl-[acp] + NADH + H+ (R04966, EC 1.3.1.9). Catalysed by enoyl-[acyl-carrier protein] reductase II: Moth_0946.
Step 25: Tetradecanoyl-[acp] + Malonyl-[acyl-carrier protein] => 3-Oxohexadecanoyl-[acp]. Tetradecanoyl-[acp] + Malonyl-[acyl-carrier protein] <=> 3-Oxohexadecanoyl-[acp] + CO2 + Acyl-carrier protein (R04968, EC 2.3.1.179). Catalysed by 3-oxoacyl-[acyl-carrier-protein] synthase II: Moth_0950.
Step 26: 3-Oxohexadecanoyl-[acp] <=> (3R)-3-Hydroxypalmitoyl-[acyl-carrier protein]. (3R)-3-Hydroxypalmitoyl-[acyl-carrier protein] + NADP+ <=> 3-Oxohexadecanoyl-[acp] + NADPH + H+ (R04543, EC 1.1.1.100). Catalysed by 3-oxoacyl-[acyl-carrier protein] reductase: Moth_0426, Moth_0948.
Step 27: (3R)-3-Hydroxypalmitoyl-[acyl-carrier protein] <=> trans-Hexadec-2-enoyl-[acp]. (3R)-3-Hydroxypalmitoyl-[acyl-carrier protein] <=> trans-Hexadec-2-enoyl-[acp] + H2O (R04544, EC 4.2.1.59). Catalysed by 3-hydroxyacyl-[acyl-carrier-protein] dehydratase: Moth_0217.
Step 28: trans-Hexadec-2-enoyl-[acp] <=> Hexadecanoyl-[acp]. Hexadecanoyl-[acp] + NAD+ <=> trans-Hexadec-2-enoyl-[acp] + NADH + H+ (R04969, EC 1.3.1.9). Catalysed by enoyl-[acyl-carrier protein] reductase II: Moth_0946.

Reaction sequence 2 (genes listed for only part of it):
Step 1: Acetyl-CoA <=> Malonyl-CoA. ATP + Acetyl-CoA + HCO3- <=> ADP + Orthophosphate + Malonyl-CoA (R00742, EC 6.4.1.2). Catalysed by acetyl-CoA carboxylase, biotin carboxylase subunit: Moth_1524.
Step 2: Malonyl-CoA => Malonyl-[acyl-carrier protein]. Malonyl-CoA + Acyl-carrier protein <=> CoA + Malonyl-[acyl-carrier protein] (R01626, EC 2.3.1.39). Catalysed by [acyl-carrier-protein] S-malonyltransferase: Moth_0947.
Step 3: From the substrate of step 1: Acetyl-CoA => Acetyl-[acyl-carrier protein]. Reaction R01624. No gene is listed for this step.
Step 4: Acetyl-[acyl-carrier protein] + Malonyl-[acyl-carrier protein] => Acetoacetyl-[acp]. Reaction R04355 (Moth_0950), as in step 1 of reaction sequence 1.
Alternative to steps 3-4: Acetyl-CoA + Malonyl-[acyl-carrier protein] => Acetoacetyl-[acp]. Acetyl-CoA + Malonyl-[acyl-carrier protein] <=> Acetoacetyl-[acp] + CoA + CO2 (R10707, EC 2.3.1.180). Catalysed by 3-oxoacyl-[acyl-carrier-protein] synthase III: Moth_0945.

Further reactions:
Hexadecanoic acid => Palmitoyl-CoA. ATP + Hexadecanoic acid + CoA <=> AMP + Palmitoyl-CoA + Diphosphate (R01280, EC 6.2.1.3). Catalysed by long-chain-fatty-acid---CoA ligase: Moth_0503.
Acyl-[acyl-carrier protein] + Malonyl-[acyl-carrier protein] => 3-Oxoacyl-[acyl-carrier protein]. Acyl-[acyl-carrier protein] + Malonyl-[acyl-carrier protein] <=> 3-Oxoacyl-[acyl-carrier protein] + CO2 + Acyl-carrier protein (R02768, EC 2.3.1.179). Catalysed by 3-oxoacyl-[acyl-carrier-protein] synthase II: Moth_0950.
3-Oxoacyl-[acyl-carrier protein] <=> (3R)-3-Hydroxyacyl-[acyl-carrier protein]. (3R)-3-Hydroxyacyl-[acyl-carrier protein] + NADP+ <=> 3-Oxoacyl-[acyl-carrier protein] + NADPH + H+ (R02767, EC 1.1.1.100). Catalysed by 3-oxoacyl-[acyl-carrier protein] reductase: Moth_0426, Moth_0948.
(3R)-3-Hydroxyacyl-[acyl-carrier protein] <=> trans-2,3-Dehydroacyl-[acyl-carrier protein]. (3R)-3-Hydroxyacyl-[acyl-carrier protein] <=> trans-2,3-Dehydroacyl-[acyl-carrier protein] + H2O (R10208, EC 4.2.1.59). Catalysed by 3-hydroxyacyl-[acyl-carrier-protein] dehydratase: Moth_0217.
trans-2,3-Dehydroacyl-[acyl-carrier protein] <=> Acyl-[acyl-carrier protein]. Acyl-[acyl-carrier protein] + NAD+ <=> trans-2,3-Dehydroacyl-[acyl-carrier protein] + NADH + H+ (R01403, EC 1.3.1.9). Catalysed by enoyl-[acyl-carrier protein] reductase II: Moth_0946.
Hexadecanoyl-[acp] + Malonyl-[acyl-carrier protein] => 3-Oxostearoyl-[acp]. Hexadecanoyl-[acp] + Malonyl-[acyl-carrier protein] <=> 3-Oxostearoyl-[acp] + Acyl-carrier protein + CO2 (R07762, EC 2.3.1.179). Catalysed by 3-oxoacyl-[acyl-carrier-protein] synthase II: Moth_0950.
3-Oxostearoyl-[acp] <=> (3R)-3-Hydroxyoctadecanoyl-[acyl-carrier protein]. 3-Oxostearoyl-[acp] + NADPH + H+ <=> (3R)-3-Hydroxyoctadecanoyl-[acyl-carrier protein] + NADP+ (R07763, EC 1.1.1.100). Catalysed by 3-oxoacyl-[acyl-carrier protein] reductase: Moth_0426, Moth_0948.
(3R)-3-Hydroxyoctadecanoyl-[acyl-carrier protein] <=> (2E)-Octadecenoyl-[acp]. (3R)-3-Hydroxyoctadecanoyl-[acyl-carrier protein] <=> (2E)-Octadecenoyl-[acp] + H2O (R07764, EC 2.3.1.-, 4.2.1.-). Catalysed by 3-hydroxyacyl-[acyl-carrier-protein] dehydratase: Moth_0217.
(2E)-Octadecenoyl-[acp] <=> Octadecanoyl-[acyl-carrier protein]. (2E)-Octadecenoyl-[acp] + NADH + H+ <=> Octadecanoyl-[acyl-carrier protein] + NAD+ (R07765, EC 1.3.1.9). Catalysed by enoyl-[acyl-carrier protein] reductase II: Moth_0946.
Long-chain fatty acid => Long-chain acyl-CoA. ATP + Long-chain fatty acid + CoA <=> AMP + Diphosphate + Long-chain acyl-CoA (R00390, EC 6.2.1.3). Catalysed by long-chain-fatty-acid---CoA ligase: Moth_0503.

Other genes on the map:
Moth_0949: acyl carrier protein [K02078]

Compounds on the reference map, across all species:
Acetyl-CoA; Malonyl-CoA; Palmitoyl-CoA; Acyl-[acyl-carrier protein]; Acyl-carrier protein; Hexadecanoic acid; Malonate; Long-chain fatty acid; 3-Oxoacyl-[acyl-carrier protein]; trans-2,3-Dehydroacyl-[acyl-carrier protein]; (9Z)-Octadecenoic acid; Oleoyl-[acyl-carrier protein]; Malonyl-[acyl-carrier protein]; (3R)-3-Hydroxyacyl-[acyl-carrier protein]; Octadecanoic acid; Decanoic acid; Dodecanoic acid; Long-chain acyl-CoA; Acetyl-[acyl-carrier protein]; Octadecanoyl-[acyl-carrier protein]; cis-Dec-3-enoyl-[acp]; But-2-enoyl-[acyl-carrier protein]; (3R)-3-Hydroxybutanoyl-[acyl-carrier protein]; (3R)-3-Hydroxydecanoyl-[acyl-carrier protein]; (3R)-3-Hydroxyoctanoyl-[acyl-carrier protein]; (3R)-3-Hydroxypalmitoyl-[acyl-carrier protein]; (3R)-3-Hydroxytetradecanoyl-[acyl-carrier protein]; Dodecanoyl-[acyl-carrier protein]; Acetoacetyl-[acp]; Butyryl-[acp]; 3-Oxohexanoyl-[acp]; (3R)-3-Hydroxyhexanoyl-[acyl-carrier protein]; trans-Hex-2-enoyl-[acp]; Hexanoyl-[acp]; 3-Oxooctanoyl-[acp]; trans-Oct-2-enoyl-[acp]; Octanoyl-[acp]; 3-Oxodecanoyl-[acp]; trans-Dec-2-enoyl-[acp]; Decanoyl-[acp]; 3-Oxododecanoyl-[acp]; (3R)-3-Hydroxydodecanoyl-[acyl-carrier protein]; trans-Dodec-2-enoyl-[acp]; 3-Oxotetradecanoyl-[acp]; trans-Tetradec-2-enoyl-[acp]; Tetradecanoyl-[acp]; 3-Oxohexadecanoyl-[acp]; trans-Hexadec-2-enoyl-[acp]; Hexadecanoyl-[acp]; Octanoic acid; Tetradecanoic acid; (9Z)-Hexadecenoic acid; 3-Oxostearoyl-[acp]; (3R)-3-Hydroxyoctadecanoyl-[acyl-carrier protein]; (2E)-Octadecenoyl-[acp]; Hexadecenoyl-[acyl-carrier protein]; Long-chain acyl-[acyl-carrier protein]; n-7 Unsaturated acyl-[acyl-carrier protein]

Name of this pathway: Fatty acid biosynthesis - Moorella thermoacetica ATCC 39073
KEGG pathway mta00061
Class: Metabolism > Lipid metabolism

Modules complete in this genome:
beta-Oxidation, acyl-CoA synthesis (M00086)
Fatty acid biosynthesis, elongation (M00083)

Related pathways:
Citrate cycle (TCA cycle); Fatty acid degradation; Mycolic acid biosynthesis; beta-Alanine metabolism; Glycerolipid metabolism; Glycerophospholipid metabolism; Pyruvate metabolism; Lipoic acid metabolism
